Pathway: Biosynthesis of vancomycin group antibiotics - Carboxydothermus hydrogenoformans
KEGG pathway chy01055
Organism: Carboxydothermus hydrogenoformans (Prokaryotes > Bacteria > Clostridia > Carboxydothermus)
Derived from the reference map by orthology, which does not show that the pathway is active here.
Class: Metabolism > Metabolism of terpenoids and polyketides

## Reactions
- dTDP-glucose => dTDP-4-oxo-6-deoxy-D-glucose. dTDP-glucose <=> dTDP-4-oxo-6-deoxy-D-glucose + H2O (R06513, EC 4.2.1.46). Catalysed by dTDP-glucose 4,6-dehydratase: rfbB (CHY_0979).
- (S)-4-Hydroxymandelate => 4-Hydroxyphenylglyoxylate. (S)-4-Hydroxymandelate + Oxygen <=> 4-Hydroxyphenylglyoxylate + Hydrogen peroxide (R06633, EC 1.1.3.46). Catalysed by 4-hydroxymandelate oxidase: CHY_0269, CHY_1319.
